Selenocysteinyl-tRNA(Sec) biosynthesis in Sphaerotilus montanus

Class: Aminoacyl-tRNA biosynthesis. Proteins placed by automatic annotation (unreviewed entries).

Sub-pathway: L-seryl-tRNA(Sec) from L-serine and tRNA(Sec)
Step 1 of 1: serine--tRNA ligase (EC 6.1.1.11). Genes: serS (BDD16_002501, A0A7Y9R1L0)
  tRNA(Sec) + L-serine + ATP = L-seryl-tRNA(Sec) + AMP + diphosphate + H(+) [RHEA:42580]
  tRNA(Ser) + L-serine + ATP = L-seryl-tRNA(Ser) + AMP + diphosphate + H(+) [RHEA:12292]
